Dafachronic acid biosynthesis in Paramormyrops kingsleyae

Class: Steroid hormone biosynthesis. Proteins placed by automatic annotation (unreviewed entries).

Member: cholesterol 7-desaturase (EC 1.14.19.21). Genes: ENSPKIG00000012075.1 (A0A3B3SLU1)
  cholesterol + NADH + O2 + H(+) = 7-dehydrocholesterol + NAD(+) + 2 H2O [RHEA:51644]
  cholesterol + NADPH + O2 + H(+) = 7-dehydrocholesterol + NADP(+) + 2 H2O [RHEA:45024]
